Organism: Quercus lobata
Source: MapMan bin assignment (PLAZA 5.0)

Genes assigned to this bin (3):
- LOC115963080 (signal recognition particle 14 kDa protein-like)
- LOC115963111 (signal recognition particle 14 kDa protein-like)
- QL04p073793

MapMan bin: Protein translocation > endoplasmic reticulum > co-translational insertion system > SRP (signal recognition particle) complex > component SRP14
Identifier: 23.3.1.1.4
Parent bin: Protein translocation > endoplasmic reticulum > co-translational insertion system > SRP (signal recognition particle) complex
